UDP-alpha-D-xylose biosynthesis in Aspergillus parasiticus

Class: Nucleotide-sugar biosynthesis. Proteins placed by automatic annotation (unreviewed entries).

Sub-pathway: UDP-alpha-D-xylose from UDP-alpha-D-glucuronate
Step 1 of 1: UDP-glucuronate decarboxylase (EC 4.1.1.35). Genes: BDV34DRAFT_74456 (A0A5N6DNW6), BDV34DRAFT_31496 (A0A5N6DVZ4)
  UDP-alpha-D-glucuronate + H(+) = UDP-alpha-D-xylose + CO2 [RHEA:23916]
